Lipopolysaccharide biosynthesis - Lysobacter sp. TY2-98
KEGG pathway lyt00540
Organism: Lysobacter sp. TY2-98 (Prokaryotes > Bacteria > other Gammaproteobacteria > Lysobacter)
Derived from the reference map by orthology, which does not show that the pathway is active here.
Class: Metabolism > Glycan biosynthesis and metabolism

Lipopolysaccharide (LPS) is the major component of the outer membrane of Gram-negative bacteria consisting of three domains: a hydrophobic anchor called lipid A, a non-repeating core oligosaccharide (OS) and a repetitive glycan polymer called O-antigen or O-polysaccharide (O-PS). The enzymes for the biosynthesis of lipid A are well conserved among Gram-negative bacterial species. The core OS connecting lipid A with O-antigen is divided into inner and outer parts. Five core types, K-12 and R1-R4, are identified in Escherichia coli, with the common inner part composed of Kdo (ketodeoxyoctulosonic acid) and Hep (heptose) residues and the outer part made of various sugar residues. O-antigen is the most variable part used for serotyping of pathogenic Escherichia coli, where about 170 types are known. All three domains are involved in toxicity, pathogenicity, antimicrobial resistance and other activities.

KDO2-lipid A biosynthesis, Raetz pathway, LpxL-LpxM type (module M00060, partly present):
1. UDP-N-acetyl-alpha-D-glucosamine => UDP-3-O-(3-hydroxytetradecanoyl)-N-acetylglucosamine. (3R)-3-Hydroxytetradecanoyl-[acyl-carrier protein] + UDP-N-acetyl-alpha-D-glucosamine <=> Acyl-carrier protein + UDP-3-O-(3-hydroxytetradecanoyl)-N-acetylglucosamine (R04567, EC 2.3.1.129). Catalysed by UDP-N-acetylglucosamine acyltransferase: DWG18_04230.
2. UDP-3-O-(3-hydroxytetradecanoyl)-N-acetylglucosamine => UDP-3-O-(3-hydroxytetradecanoyl)-D-glucosamine. UDP-3-O-(3-hydroxytetradecanoyl)-N-acetylglucosamine + H2O <=> UDP-3-O-(3-hydroxytetradecanoyl)-D-glucosamine + Acetate (R04587, EC 3.5.1.108). Catalysed by UDP-3-O-[3-hydroxymyristoyl] N-acetylglucosamine deacetylase: DWG18_00815.
3. UDP-3-O-(3-hydroxytetradecanoyl)-D-glucosamine => UDP-2,3-bis(3-hydroxytetradecanoyl)glucosamine. UDP-3-O-(3-hydroxytetradecanoyl)-D-glucosamine + (3R)-3-Hydroxytetradecanoyl-[acyl-carrier protein] <=> UDP-2,3-bis(3-hydroxytetradecanoyl)glucosamine + Acyl-carrier protein (R04550, EC 2.3.1.191). Catalysed by UDP-3-O-[3-hydroxymyristoyl] glucosamine N-acyltransferase: lpxD (DWG18_04240).
4. UDP-2,3-bis(3-hydroxytetradecanoyl)glucosamine => Lipid X. UDP-2,3-bis(3-hydroxytetradecanoyl)glucosamine + H2O <=> UMP + Lipid X (R04549, EC 3.6.1.54). Catalysed by UDP-2,3-diacylglucosamine hydrolase: lpxH (DWG18_09530).
5. UDP-2,3-bis(3-hydroxytetradecanoyl)glucosamine + Lipid X => Lipid A disaccharide. UDP-2,3-bis(3-hydroxytetradecanoyl)glucosamine + Lipid X <=> UDP + Lipid A disaccharide (R04606, EC 2.4.1.182). Catalysed by lipid-A-disaccharide synthase: DWG18_04225.
6. Lipid A disaccharide => 2,3,2'3'-Tetrakis(3-hydroxytetradecanoyl)-D-glucosaminyl-1,6-beta-D-glucosamine 1,4'-bisphosphate. ATP + Lipid A disaccharide <=> ADP + 2,3,2'3'-Tetrakis(3-hydroxytetradecanoyl)-D-glucosaminyl-1,6-beta-D-glucosamine 1,4'-bisphosphate (R04657, EC 2.7.1.130). Catalysed by tetraacyldisaccharide 4'-kinase: DWG18_04580.
7. 2,3,2'3'-Tetrakis(3-hydroxytetradecanoyl)-D-glucosaminyl-1,6-beta-D-glucosamine 1,4'-bisphosphate => 3-Deoxy-D-manno-octulosonyl-lipid IV(A). 2,3,2'3'-Tetrakis(3-hydroxytetradecanoyl)-D-glucosaminyl-1,6-beta-D-glucosamine 1,4'-bisphosphate + CMP-3-deoxy-D-manno-octulosonate <=> 3-Deoxy-D-manno-octulosonyl-lipid IV(A) + CMP (R04658, EC 2.4.99.12). Catalysed by 3-deoxy-D-manno-octulosonic-acid transferase: DWG18_10455.
8. 3-Deoxy-D-manno-octulosonyl-lipid IV(A) => KDO2-lipid IVA. 3-Deoxy-D-manno-octulosonyl-lipid IV(A) + CMP-3-deoxy-D-manno-octulosonate <=> KDO2-lipid IVA + CMP (R05074, EC 2.4.99.13). Catalysed by 3-deoxy-D-manno-octulosonic-acid transferase: DWG18_10455.
9. KDO2-lipid IVA => Lauroyl-KDO2-lipid IV(A). Dodecanoyl-[acyl-carrier protein] + KDO2-lipid IVA <=> Lauroyl-KDO2-lipid IV(A) + Acyl-carrier protein (R05146, EC 2.3.1.241). Catalysed by Kdo2-lipid IVA lauroyltransferase/acyltransferase: lpxL (DWG18_10460), DWG18_14730.
10. Lauroyl-KDO2-lipid IV(A) => KDO2-lipid A. Reaction R05075. No gene is listed for this step.

Further reactions:
3-Deoxy-D-manno-octulosonyl-lipid IV(A) => 4-O-Phospho-alpha-Kdo-(2->6)-lipid IVA. 3-Deoxy-D-manno-octulosonyl-lipid IV(A) + ATP <=> 4-O-Phospho-alpha-Kdo-(2->6)-lipid IVA + ADP (R09767, EC 2.7.1.166). Catalysed by 3-deoxy-D-manno-octulosonic acid kinase: DWG18_08595.
D-Arabinose 5-phosphate => 3-Deoxy-D-manno-octulosonate 8-phosphate. 3-Deoxy-D-manno-octulosonate 8-phosphate + Orthophosphate <=> Phosphoenolpyruvate + D-Arabinose 5-phosphate + H2O (R03254, EC 2.5.1.55). Catalysed by 2-dehydro-3-deoxyphosphooctonate aldolase (KDO 8-P synthase): DWG18_09190.
3-Deoxy-D-manno-octulosonate 8-phosphate => 3-Deoxy-D-manno-octulosonate. 3-Deoxy-D-manno-octulosonate 8-phosphate + H2O <=> 3-Deoxy-D-manno-octulosonate + Orthophosphate (R03350, EC 3.1.3.45). Catalysed by 3-deoxy-D-manno-octulosonate 8-phosphate phosphatase (KDO 8-P phosphatase): DWG18_03205.
3-Deoxy-D-manno-octulosonate => CMP-3-deoxy-D-manno-octulosonate. CTP + 3-Deoxy-D-manno-octulosonate <=> Diphosphate + CMP-3-deoxy-D-manno-octulosonate (R03351, EC 2.7.7.38). Catalysed by 3-deoxy-manno-octulosonate cytidylyltransferase (CMP-KDO synthetase): DWG18_04585.
Octadecanoyl-[acyl-carrier protein] + H. pylori KDO2-lipid IVA <=> Stearoyl-KDO2-lipid IVA + Acyl-carrier protein (R12193, EC 2.3.1.-). Catalysed by Kdo2-lipid IVA lauroyltransferase/acyltransferase: lpxL, DWG18_14730.
D-Arabinose 5-phosphate <=> D-Ribulose 5-phosphate (R01530, EC 5.3.1.13). Catalysed by arabinose-5-phosphate isomerase: DWG18_03210.
3-Deoxy-D-manno-octulosonyl-lipid IV(A) + CMP-3-deoxy-D-manno-octulosonate <=> Di[3-deoxy-D-manno-octulosonyl]-lipid IV(A) + CMP (R06285, EC 2.4.99.13). Catalysed by 3-deoxy-D-manno-octulosonic-acid transferase: DWG18_10455.
